Pentose and glucuronate interconversions in Holdemanella porci
Subsystem of 2652276.4 (emmamglass/ProbioticsAndWomensHealth), a genome-scale metabolic model of Holdemanella porci. It holds 9 reactions and 9 genes.
The model file names no subsystems; reactions are grouped by the subsystem or pathway that their identifiers have in BiGG, VMH, KEGG or MetaCyc, so a group may be only a fragment of its pathway.
Gene identifiers with a prefix, such as aarg:Aargi30884_10040, appear to be sequence matches in KEGG and can belong to other species.

- 2,5-Dioxopentanoate + H2O + NADP <=> NADPH + 2-Oxoglutarate + 2 H+ in the cytosol. 2,5-dioxopentanoate:NADP+ 5-oxidoreductase (EC 1.2.1.26, 1.2.1.3), encoded by aarg:Aargi30884_10040.
- L-ribulose-5-phosphate <=> D-Xylulose5-phosphate in the cytosol. L-ribulose-5-phosphate 4-epimerase (EC 5.1.3.4), encoded by erb:A4V01_04460 or cthd:CDO33_00455.
- D-Altronate + NAD <=> D-Tagaturonate + NADH + H+ in the cytosol. D-Altronate:NAD+ 3-oxidoreductase (EC 1.1.1.58), encoded by sbu:SpiBuddy_3010.
- galacturonate <=> D-Tagaturonate in the cytosol. D-Galacturonate aldose-ketose-isomerase (EC 5.3.1.12), encoded by bpro:PMF13cell1_03028.
- D-Altronate => 2-keto-3-deoxygluconate + H2O in the cytosol. D-Altronate Hydro-Lyase (2-Dehydro-3-Deoxy-D-Gluconate-Forming) (EC 4.2.1.7), encoded by byl:A4V09_13940.
- NAD + 2-keto-3-deoxygluconate <=> 2,5-Diketo-3-deoxy-D-gluconate + NADH + H+ in the cytosol. 2-Dehydro-3-deoxy-D-gluconate:NAD+ 5-oxidoreductase (EC 1.1.1.125, 1.1.1.127), encoded by cate:C2869_03890.
- beta-D-Glucuronic acid <=> D-Fructuronate in the cytosol. D-glucuronate aldose-ketose-isomerase (EC 5.3.1.12), encoded by bpro:PMF13cell1_03028.
- L-ribulose-5-phosphate <=> L-Xylulose 5-phosphate in the cytosol. Ribulose Phosphate 3 Epimerase (EC 5.-.-.-, 5.1.3.1, 5.1.3.22), encoded by ciu:G4D55_02640.
- beta-D-Xylose + NADP <=> D-Xylonolactone + NADPH + H+ in the cytosol. D-xylose:NADP+ 1-oxidoreductase (EC 1.1.1.179), encoded by pta:HPL003_12505.